Organism: Paraburkholderia eburnea. Proteins placed by automatic annotation (unreviewed entries).

Sub-pathway: acetoacetate and fumarate from L-phenylalanine
Step 1 of 6: phenylalanine 4-monooxygenase (EC 1.14.16.1). Genes: B0G62_11050 (A0A2S4M4W4)
  (6R)-L-erythro-5,6,7,8-tetrahydrobiopterin + L-phenylalanine + O2 = (4aS,6R)-4a-hydroxy-L-erythro-5,6,7,8-tetrahydrobiopterin + L-tyrosine [RHEA:20273]
Step 4 of 6: homogentisate 1,2-dioxygenase (EC 1.13.11.5). Genes: hmgA (B0G62_101397, A0A2S4MMV3)
  homogentisate + O2 = 4-maleylacetoacetate + H(+) [RHEA:15449]

Not placed at a step:
Other members. Genes: B0G62_101396 (A0A2S4MMM2)

Pathway: L-phenylalanine degradation (amino-acid degradation) in Paraburkholderia eburnea.
